Nol4
Organism: Mus musculus (translated from human by orthology)
Identifier: E9Q5X0

Regulation collected from pathway and interaction resources:
Binding partners, no direction known: Ctbp1 [HINT, IntAct, Lit-BM-17; PMID 33961781, 24722188, 25416956, 26186194]; Ctbp2 [HPRD, SPIKE; PMID 16189514, 16713569]; Prmt1 [HPRD, SPIKE; PMID 16169070, 17145710]; Ska3 [HINT, HuRI; PMID 33961781]; Snapc5 [HPRD, HuRI, SPIKE; PMID 16189514]; Tex9 [HINT, HuRI; PMID 33961781]